Serine biosynthesis in Aphanizomenon flos-aquae DEX188

Genome GCA_017346855.1 (Cyanobacteriota); 3 of 4 orthologous groups present.

- SerA, Phosphoglycerate dehydrogenase (COG0111; EC 1.1.1.95): HEQ12_14580 (QSV68020.1, 526 aa)
- SerB, Phosphoserine phosphatase (COG0560; EC 3.1.3.3): HEQ12_10060 (QSV67245.1, 361 aa)
- GlyA, Glycine/serine hydroxymethyltransferase (COG0112; EC 2.1.2.1): HEQ12_13345 (QSV67804.1, 427 aa)
Not found in this genome: SerC (COG1932)
